Glycerophospholipid metabolism - Schaalia odontolytica
KEGG pathway soo00564
Organism: Schaalia odontolytica (Prokaryotes > Bacteria > Actinomycetota > Schaalia)
Derived from the reference map by orthology, which does not show that the pathway is active here.
Class: Metabolism > Lipid metabolism

Phosphatidylcholine (PC) biosynthesis, PE => PC (module M00091, complete in this genome)
(1) Phosphatidylethanolamine => Phosphatidyl-N-methylethanolamine. S-Adenosyl-L-methionine + Phosphatidylethanolamine <=> S-Adenosyl-L-homocysteine + Phosphatidyl-N-methylethanolamine (R02056, EC 2.1.1.17). Catalysed by phosphatidylethanolamine/phosphatidyl-N-methylethanolamine N-methyltransferase: FBF35_07240.
(2) Phosphatidyl-N-methylethanolamine => Phosphatidyl-N-dimethylethanolamine. S-Adenosyl-L-methionine + Phosphatidyl-N-methylethanolamine <=> S-Adenosyl-L-homocysteine + Phosphatidyl-N-dimethylethanolamine (R03424, EC 2.1.1.71). Catalysed by phosphatidylethanolamine/phosphatidyl-N-methylethanolamine N-methyltransferase: FBF35_07240.
(3) Phosphatidyl-N-dimethylethanolamine => Phosphatidylcholine. S-Adenosyl-L-methionine + Phosphatidyl-N-dimethylethanolamine <=> S-Adenosyl-L-homocysteine + Phosphatidylcholine (R01320, EC 2.1.1.71). Catalysed by phosphatidylethanolamine/phosphatidyl-N-methylethanolamine N-methyltransferase: FBF35_07240.

Further reactions
* Phosphatidate => CDP-diacylglycerol. CTP + Phosphatidate <=> Diphosphate + CDP-diacylglycerol (R01799, EC 2.7.7.41). Catalysed by phosphatidate cytidylyltransferase: FBF35_04720.
* 1,2-Diacyl-sn-glycerol => Phosphatidate. ATP + 1,2-Diacyl-sn-glycerol <=> ADP + Phosphatidate (R02240, EC 2.7.1.107). Catalysed by diacylglycerol kinase (ATP): FBF35_03810, FBF35_10100.
* sn-Glycero-3-phosphocholine => sn-Glycerol 3-phosphate + Choline. sn-Glycero-3-phosphocholine + H2O <=> Choline + sn-Glycerol 3-phosphate (R01030, EC 3.1.4.46). Catalysed by glycerophosphoryl diester phosphodiesterase: FBF35_09115, FBF35_07495, FBF35_03330, FBF35_07680.
* sn-Glycerol 3-phosphate <=> Glycerone phosphate. sn-Glycerol 3-phosphate + NAD+ <=> Glycerone phosphate + NADH + H+ (R00842, EC 1.1.1.94). Catalysed by glycerol-3-phosphate dehydrogenase (NAD(P)+): FBF35_03830.
* 1-Acyl-sn-glycerol 3-phosphate => Phosphatidate. Phosphatidate + CoA <=> 1-Acyl-sn-glycerol 3-phosphate + Acyl-CoA (R02241, EC 2.3.1.51). Catalysed by 1-acyl-sn-glycerol-3-phosphate acyltransferase: FBF35_04580.
* sn-Glycerol 3-phosphate <=> Glycerone phosphate. sn-Glycerol 3-phosphate + NADP+ <=> Glycerone phosphate + NADPH + H+ (R00844, EC 1.1.1.94). Catalysed by glycerol-3-phosphate dehydrogenase (NAD(P)+): FBF35_03830.
* sn-Glycerol 3-phosphate <=> Glycerone phosphate. sn-Glycerol 3-phosphate + FAD <=> Glycerone phosphate + FADH2 (R00848, EC 1.1.5.3). Catalysed by glycerol-3-phosphate dehydrogenase: glpA (FBF35_06270); glycerol-3-phosphate dehydrogenase subunit B: glpB (FBF35_06265); glycerol-3-phosphate dehydrogenase subunit C: FBF35_06260.
* sn-Glycerol 3-phosphate => CDP-glycerol. CTP + sn-Glycerol 3-phosphate <=> Diphosphate + CDP-glycerol (R00856, EC 2.7.7.39). Catalysed by glycerol-3-phosphate cytidylyltransferase: FBF35_08245.
* sn-Glycero-3-phosphoethanolamine => Ethanolamine + sn-Glycerol 3-phosphate. sn-Glycero-3-phosphoethanolamine + H2O <=> Ethanolamine + sn-Glycerol 3-phosphate (R01470, EC 3.1.4.46). Catalysed by glycerophosphoryl diester phosphodiesterase: FBF35_09115, FBF35_07495, FBF35_03330, FBF35_07680.
* CDP-diacylglycerol => Phosphatidylglycerophosphate. CDP-diacylglycerol + sn-Glycerol 3-phosphate <=> CMP + Phosphatidylglycerophosphate (R01801, EC 2.7.8.5). Catalysed by CDP-diacylglycerol---glycerol-3-phosphate 3-phosphatidyltransferase: pgsA (FBF35_06715), FBF35_05915.
* Phosphatidylglycerol => Cardiolipin. 2 Phosphatidylglycerol <=> Cardiolipin + Glycerol (R07390, EC 2.7.8.-). Catalysed by cardiolipin synthase A/B: FBF35_06910, FBF35_10175.
* CDP-diacylglycerol => Phosphatidylcholine. CDP-diacylglycerol + Choline <=> CMP + Phosphatidylcholine (R05794, EC 2.7.8.24). Catalysed by phosphatidylcholine synthase: FBF35_09375.

Modules complete in this genome
* Phosphatidylcholine (PC) biosynthesis, PE => PC (M00091)
